# Protein homeostasis > ubiquitin-proteasome system > ubiquitin-fold protein conjugation > ubiquitin conjugation (ubiquitylation) > ubiquitin-ligase E3 activities > RING-domain E3 ligase activities > RING-H2-class ligase activities > BTL-subclass ligase

Organism: Trochodendron aralioides
Source: MapMan bin assignment (PLAZA 5.0)

Genes assigned to this bin (17):
TAR633G0839, TAR633G2738, TAR560G0006, TAR369G1047, TAR623G1503, TAR623G0508, TAR369G0696, TAR371G0911, TAR371G0626, TAR623G0090, TAR371G0676, TAR369G1053, TAR629G0162, TAR371G1132, TAR381G0957, TAR628G0501, TAR625G0374

Identifier: 19.2.2.1.4.3.3.2
Parent bin: Protein homeostasis > ubiquitin-proteasome system > ubiquitin-fold protein conjugation > ubiquitin conjugation (ubiquitylation) > ubiquitin-ligase E3 activities > RING-domain E3 ligase activities > RING-H2-class ligase activities
